Organism: Martinezella hainanensis. Proteins placed by automatic annotation (unreviewed entries).

Member: molybdopterin synthase (EC 2.8.1.12). Genes: GA0061100_102302 (A0A1C3UI46)
  2 [molybdopterin-synthase sulfur-carrier protein]-C-terminal-Gly-aminoethanethioate + cyclic pyranopterin phosphate + H2O = molybdopterin + 2 [molybdopterin-synthase sulfur-carrier protein]-C-terminal Gly-Gly + 2 H(+) [RHEA:26333]
Member: molybdopterin molybdotransferase (EC 2.10.1.1). Genes: GA0061100_11966 (A0A1C3WHM7)
  adenylyl-molybdopterin + molybdate = Mo-molybdopterin + AMP + H(+) [RHEA:35047]
Member: GTP 3',8-cyclase (EC 4.1.99.22). Genes: moaA (GA0061100_101149, A0A1C3TW27)
  GTP + AH2 + S-adenosyl-L-methionine = (8S)-3',8-cyclo-7,8-dihydroguanosine 5'-triphosphate + 5'-deoxyadenosine + L-methionine + A + H(+) [RHEA:49576]
Member: cyclic pyranopterin monophosphate synthase (EC 4.6.1.17). Genes: moaC (GA0061100_11967, A0A1C3WHF9)
  (8S)-3',8-cyclo-7,8-dihydroguanosine 5'-triphosphate = cyclic pyranopterin phosphate + diphosphate [RHEA:49580]
Other members. Genes: GA0061100_109120 (A0A1C3VYJ3)

Pathway: molybdopterin biosynthesis (cofactor biosynthesis) in Martinezella hainanensis.
